Siroheme biosynthesis in Lautropia mirabilis ATCC 51599

Class: Porphyrin-containing compound metabolism. Proteins placed by automatic annotation (unreviewed entries).

Sub-pathway: sirohydrochlorin from precorrin-2
Step 1 of 1: precorrin-2 dehydrogenase (EC 1.3.1.76). Genes: HMPREF0551_0116 (E7RUF0)
  precorrin-2 + NAD(+) = sirohydrochlorin + NADH + 2 H(+) [RHEA:15613]
